Nucleotide interconversion in Clostridium beijerinckii G117
Subsystem of AGORA2 Clostridium beijerinckii G117, a genome-scale metabolic model of Clostridium beijerinckii G117, version 2.01. It holds 75 reactions and 64 genes.

1. 2,3-Cyclic UMP 3-nucleotidohydrolase (23PDE2), EC 3.1.4.16
   2,3-cyclic UMP(1-) + H2O -> 3-UMP(2-) + H+  (cytosol)
   Genes: WP_017212475.1

2. 2,3-Cyclic CMP 3-nucleotidohydrolase (23PDE4), EC 3.1.4.16
   2,3-Cyclic CMP + H2O -> 3-cmp + H+  (cytosol)
   Genes: WP_017212475.1

3. 2,3-Cyclic AMP 3-nucleotidohydrolase (23PDE7), EC 3.1.4.16
   2,3-Cyclic AMP + H2O -> 3-AMP(2-) + H+  (cytosol)
   Genes: WP_017212475.1

4. 2,3-Cyclic GMP 3-nucleotidohydrolase (23PDE9), EC 3.1.4.16
   2,3-Cyclic GMP + H2O -> 3-GMP + H+  (cytosol)
   Genes: WP_017212475.1

5. Adenylate Kinase (ADK1), EC 2.7.4.3
   AMP + ATP <-> 2 ADP  (cytosol)
   Genes: 1200349.3.4264_17.peg

6. Adentylate Kinase (GTP) (ADK3), EC 2.7.4.10, 2.7.4.4
   AMP + GTP <-> ADP + GDP  (cytosol)
   Genes: 1200349.3.4264_17.peg

7. Adenylate Cyclase (ADNCYC), EC 4.6.1.1
   ATP -> 3,5-cyclic AMP(1-) + Diphosphate  (cytosol)
   Genes: (A599_RS0114710 or WP_017211180.1) or (A599_RS0114710 or WP_017211180.1)

8. ADPribose Diphosphatase (ADPRDP), EC 3.6.1.13
   ADPribose + H2O -> AMP + 2 H+ + alpha-D-Ribose 5-phosphate  (cytosol)
   Genes: A599_RS0117195

9. Adenosine Monophosphate Deaminase (AMPDA), EC 3.5.4.17, 3.5.4.6
   AMP + H2O + H+ -> IMP + Ammonium  (cytosol)
   Genes: WP_017212548.1

10. Adenylosuccinate Synthase (ADSS), EC 6.3.4.4
   L-aspartate + GTP + IMP -> N6-(1,2-Dicarboxyethyl)-AMP + GDP + 2 H+ + phosphate  (cytosol)
   Genes: 1200349.3.4041.peg or 1200349.3.5034.peg

11. IMP Dehydrogenase (IMPD), EC 1.1.1.205
   H2O + IMP + NAD+ -> H+ + NADH + Xanthosine 5-phosphate  (cytosol)
   Genes: 1200349.3.4688_19.peg

12. GMP Synthase (GMPS2), EC 6.3.5.2
   ATP + L-glutamine + H2O + Xanthosine 5-phosphate -> AMP + L-glutamate + GMP + 2 H+ + Diphosphate  (cytosol)
   Genes: 1200349.3.3798_17.peg or 1200349.3.4687_17.peg

13. Guanylate Kinase (GMP:ATP) (GK1), EC 2.7.4.8
   ATP + GMP <-> ADP + GDP  (cytosol)
   Genes: (A599_RS0112380 or WP_017210773.1 or WP_017208976.1) or (A599_RS0112380 or WP_017210773.1 or WP_017208976.1)

14. guanylate kinase (GMPdATP) (GK2), EC 2.7.4.8
   dATP + GMP <-> dADP + GDP  (cytosol)
   Genes: WP_017208976.1 or A599_RS0112380 or WP_017210773.1

15. adenylate kinase (dATP) (ADK7)
   AMP + dATP <-> ADP + dADP  (cytosol)
   Genes: 1200349.3.4264_17.peg

16. Nucleoside-Diphosphate Kinase (ATP:dADP) (NDPK8), EC 2.7.4.6
   ATP + dADP <-> ADP + dATP  (cytosol)
   Genes: A599_RS0115715 or ndk [WP_012060389.1]

17. ATP:AMP Phosphotransferase Ec:2.7.4.11 (r0345)
   ATP + dAMP(2-) <-> ADP + dADP  (cytosol)
   Genes: (KDJ94_RS01025 [WP_011967527.1] or A599_RS0105860) or WP_017209657.1

18. 5-Nucleotidase (GMP) (NTD9), EC 3.1.3.5
   GMP + H2O -> Guanosine + phosphate  (cytosol)
   Genes: A599_RS0122155

19. Guanosine Aminohydrolase (r1384), EC 3.5.4.15
   Guanosine + H2O + H+ <-> Ammonium + xanthosine  (cytosol)
   Genes: WP_017211520.1 or A599_RS0116650

20. Purine-Nucleoside Phosphorylase (Xanthosine) (PUNP7), EC 2.4.2.-, 2.4.2.1
   phosphate + xanthosine <-> alpha-D-Ribose 1-phosphate + Xanthine  (cytosol)
   Genes: (A599_RS0102215 or A599_RS0121440) or A599_RS0124220 or (deoD [WP_012060299.1] or WP_017212346.1 or WP_017209867.1)

21. Purine-Nucleoside Phosphorylase (Adenosine) (PUNP1), EC 2.4.2.1
   Adenosine + phosphate <-> Adenine + alpha-D-Ribose 1-phosphate  (cytosol)
   Genes: (A599_RS0102215 or A599_RS0121440) or (deoD [WP_012060299.1] or WP_017209867.1 or WP_017212346.1)

22. adenine deaminase (ADD), EC 3.5.4.2
   Adenine + H2O + H+ -> Hypoxanthine + Ammonium  (cytosol)
   Genes: WP_017211560.1 or A599_RS0116880

23. hypoxanthine dehydrogenase (HXAND), EC 1.17.1.4
   H2O + Hypoxanthine + NAD+ -> H+ + NADH + Xanthine  (cytosol)
   Genes: (A599_RS0124640 or A599_RS0124630) or A599_RS0124620 or (A599_RS0124625 or A599_RS0124640)

24. 5-Nucleotidase (XMP) (NTD10), EC 3.1.3.5
   H2O + Xanthosine 5-phosphate -> phosphate + xanthosine  (cytosol)
   Genes: A599_RS0122155

25. 3, 5-Bisphosphate Nucleotidase (BPNT), EC 3.1.3.7, 3.1.3.97
   H2O + adenosine 3,5-bismonophosphate(4-) -> AMP + phosphate  (cytosol)

26. ATPcytidine 5-Phosphotransferase (CYTDK1), EC 2.7.1.213, 2.7.1.48
   ATP + Cytidine -> ADP + CMP + H+  (cytosol)
   Genes: A599_RS0100630 or (WP_017208845.1 or A599_RS0125045 or A599_RS0114570)

27. cytidine kinase (GTP) (CYTDK2), EC 2.7.1.213, 2.7.1.48
   Cytidine + GTP -> CMP + GDP + H+  (cytosol)
   Genes: A599_RS0100630 or (A599_RS0125045 or WP_017208845.1 or A599_RS0114570)

28. Cytidylate Kinase (CMP) (CYTK1), EC 2.7.4.14, 2.7.4.25
   ATP + CMP <-> ADP + CDP  (cytosol)
   Genes: WP_017209051.1 or A599_RS0117205 or A599_RS0111595 or WP_017210650.1 or A599_RS0101825 or WP_017211623.1

29. adenylate kinase (CTP) (ADK5)
   AMP + CTP <-> ADP + CDP  (cytosol)
   Genes: 1200349.3.4264_17.peg

30. Nucleoside-Diphosphate Kinase (ATP:CDP) (NDPK3), EC 2.7.4.6
   ATP + CDP <-> ADP + CTP  (cytosol)
   Genes: A599_RS0115715 or ndk [WP_012060389.1]

31. dCTP deaminase (DCTPD2), EC 3.5.4.13
   CTP + H2O + H+ -> Ammonium + UTP  (cytosol)
   Genes: A599_RS0115025

32. CTP Synthase (NH3) (CTPS1), EC 6.3.4.2
   ATP + Ammonium + UTP -> ADP + CTP + 2 H+ + phosphate  (cytosol)
   Genes: A599_RS0107200 or (A599_RS0114585 or WP_017211157.1)

33. ribonucleoside-triphosphate reductase (CTP) (RNTR3), EC 1.17.4.2
   CTP + Reduced thioredoxin -> dCTP + H2O + Oxidized thioredoxin  (cytosol)
   Genes: A599_RS0104650

34. adenylate kinase (dCTP) (ADK8)
   AMP + dCTP <-> ADP + dCDP  (cytosol)
   Genes: 1200349.3.4264_17.peg

35. Cytidylate Kinase (dCMP) (CYTK2), EC 2.7.4.13, 2.7.4.14, 2.7.4.25
   ATP + dCMP <-> ADP + dCDP  (cytosol)
   Genes: WP_017210650.1 or WP_017209051.1 or A599_RS0111595 or A599_RS0117205 or WP_017211623.1 or A599_RS0101825

36. Nucleoside-Diphosphate Kinase (ATP:dCDP) (NDPK7), EC 2.7.4.6
   ATP + dCDP <-> ADP + dCTP  (cytosol)
   Genes: A599_RS0115715 or ndk [WP_012060389.1]

37. dCTP deaminase (DCTPD), EC 3.5.4.13
   dCTP + H2O + H+ -> dUTP + Ammonium  (cytosol)
   Genes: A599_RS0115025

38. adenylate kinase (dUTP) (ADK11)
   AMP + dUTP <-> ADP + dUDP  (cytosol)
   Genes: 1200349.3.4264_17.peg

39. Nucleoside-Diphosphate Kinase (ATP:dUDP) (NDPK6), EC 2.7.4.6
   ATP + dUDP <-> ADP + dUTP  (cytosol)
   Genes: A599_RS0115715 or ndk [WP_012060389.1]

40. ATP:dUMP Phosphotransferase (URIDK3), EC 3.2.1.18
   ATP + dUMP <-> ADP + dUDP  (cytosol)
   Genes: (WP_017208976.1 or WP_017210773.1 or A599_RS0112380) or WP_017209954.1

41. UTPcytidine 5-phosphotransferase (CYTDK4), EC 2.7.1.48
   Cytidine + UTP -> CMP + H+ + UDP  (cytosol)
   Genes: A599_RS0100630 or (A599_RS0125045 or WP_017208845.1 or A599_RS0114570)

42. Nucleoside-Diphosphate Kinase (ATP:UDP) (NDPK2), EC 2.7.4.6
   ATP + UDP <-> ADP + UTP  (cytosol)
   Genes: 1200349.3.1684_16.peg

43. ribonucleoside-triphosphate reductase (UTP) (RNTR4), EC 1.17.4.2
   Reduced thioredoxin + UTP -> dUTP + H2O + Oxidized thioredoxin  (cytosol)
   Genes: A599_RS0104650

44. Uridine triphosphate:AMP phosphotransferase (UTPATPT), EC 2.7.4.10
   AMP + UTP <-> ADP + UDP  (cytosol)
   Genes: 1200349.3.4264_17.peg

45. Ribonucleoside-Diphosphate Reductase (CDP) (RNDR3), EC 1.17.4.1
   CDP + Reduced thioredoxin -> dCDP + H2O + Oxidized thioredoxin  (cytosol)
   Genes: A599_RS0105745 or A599_RS0105750

46. Deoxyguanylate Kinase (dGMP:ATP) (DGK1), EC 2.7.4.12, 2.7.4.13, 2.7.4.8
   ATP + dGMP <-> ADP + dGDP  (cytosol)
   Genes: (WP_017208976.1 or WP_017210773.1 or A599_RS0112380) or (WP_017208976.1 or WP_017210773.1 or A599_RS0112380)

47. adenylate kinase (dGTP) (ADK9)
   AMP + dGTP <-> ADP + dGDP  (cytosol)
   Genes: 1200349.3.4264_17.peg

48. Nucleoside-Diphosphate Kinase (ATP:dGDP) (NDPK5), EC 2.7.4.6
   ATP + dGDP <-> ADP + dGTP  (cytosol)
   Genes: A599_RS0115715 or ndk [WP_012060389.1]

49. Nucleoside triphosphate tripolyhydrolase (NTPTP1), EC 3.1.5.1
   dGTP + H2O -> Deoxyguanosine + triphosphate(5-)  (cytosol)
   Genes: WP_017211787.1

50. adenylate kinase (Inorganic triphosphate) (ADK2), EC 2.7.4.3
   AMP + triphosphate(5-) <-> ADP + Diphosphate  (cytosol)
   Genes: KDJ94_RS01025 [WP_011967527.1] or A599_RS0105860

51. Deoxyuridine Kinase (ATP:Deoxyuridine) (DURIK1), EC 2.7.1.145, 2.7.1.21
   ATP + Deoxyuridine -> ADP + dUMP + H+  (cytosol)
   Genes: WP_017209894.1 or A599_RS0107180

52. Thymidylate Synthase (TMDS), EC 2.1.1.45
   dUMP + 5,10-Methylenetetrahydrofolate -> 7,8-Dihydrofolate + dTMP  (cytosol)
   Genes: 1200349.3.3069_20.peg

53. DTMP Kinase (DTMPK), EC 2.7.4.12, 2.7.4.13, 2.7.4.9
   ATP + dTMP -> ADP + dTDP  (cytosol)
   Genes: A599_RS0107595 or WP_017209954.1

54. adenylate kinase (dTTP) (ADK10)
   AMP + dTTP <-> ADP + dTDP  (cytosol)
   Genes: 1200349.3.4264_17.peg

55. Nucleoside-Diphosphate Kinase (ATP:dTDP) (NDPK4), EC 2.7.4.6
   ATP + dTDP <-> ADP + dTTP  (cytosol)
   Genes: A599_RS0115715 or ndk [WP_012060389.1]

56. Deoxyuridine Phosphorylase (DURIPP), EC 2.4.2.1, 2.4.2.2, 2.4.2.3, 2.4.2.4
   Deoxyuridine + phosphate <-> 2-Deoxy-D-ribose 1-phosphate + uracil  (cytosol)
   Genes: (A599_RS0121440 or A599_RS0102215) or (WP_017209867.1 or WP_017212346.1 or deoD [WP_012060299.1])

57. GTP 8,9-hydrolase (phosphate-forming) (GTPH)
   GTP + 3 H2O <-> 2-Amino-5-formylamino-6-(5-phosphoribosylamino)pyrimidin-4(3H)-one + H+ + 2 phosphate  (cytosol)
   Genes: WP_026015897.1

58. Nucleoside-Diphosphate Kinase (ATP:GDP) (NDPK1), EC 2.7.4.6
   ATP + GDP <-> ADP + GTP  (cytosol)
   Genes: A599_RS0115715 or ndk [WP_012060389.1]

59. Nucleoside-Diphosphate Kinase (ATP:DIDP) (NDPK10), EC 2.7.4.6
   ATP + dIDP <-> ADP + dITP(4-)  (cytosol)
   Genes: ndk [WP_012060389.1]

60. ATP:nucleoside-phosphate phosphotransferase (NPPH)
   ATP + Nucleoside phosphate <-> ADP + Nucleoside diphosphate  (cytosol)
   Genes: WP_017208976.1 or WP_017210773.1 or A599_RS0112380

61. 5-Nucleotidase (dAMP) (NTD6), EC 3.1.3.5, 3.1.3.89
   dAMP(2-) + H2O -> 2-deoxyadenosine + phosphate  (cytosol)
   Genes: A599_RS0122155

62. 5-Nucleotidase (AMP) (NTD7), EC 3.1.3.5
   AMP + H2O -> Adenosine + phosphate  (cytosol)
   Genes: A599_RS0122155

63. Adenosine Kinase (ADNK1), EC 2.7.1.20, 2.7.1.74
   Adenosine + ATP -> ADP + AMP + H+  (cytosol)
   Genes: A599_RS0117990 or coaE [WP_026015823.1]

64. 5-Nucleotidase (dGMP) (NTD8), EC 3.1.3.5, 3.1.3.89
   dGMP + H2O -> Deoxyguanosine + phosphate  (cytosol)
   Genes: A599_RS0122155

65. guanosine-3,5-bis(diphosphate) 3-diphosphatase (PPGPPDP), EC 3.1.7.2
   H2O + Guanosine 3,5-bis(diphosphate) -> GDP + Diphosphate  (cytosol)
   Genes: A599_RS0113980

66. Ribonucleoside-Diphosphate Reductase (ADP) (RNDR1), EC 1.17.4.1
   ADP + Reduced thioredoxin -> dADP + H2O + Oxidized thioredoxin  (cytosol)
   Genes: A599_RS0105745 or A599_RS0105750

67. Ribonucleoside-Diphosphate Reductase (GDP) (RNDR2), EC 1.17.4.1
   GDP + Reduced thioredoxin -> dGDP + H2O + Oxidized thioredoxin  (cytosol)
   Genes: A599_RS0105745 or A599_RS0105750

68. Ribonucleoside-Diphosphate Reductase (UDP) (RNDR4), EC 1.17.4.1
   Reduced thioredoxin + UDP -> dUDP + H2O + Oxidized thioredoxin  (cytosol)
   Genes: A599_RS0105745 or A599_RS0105750

69. ribonucleoside-triphosphate reductase (ATP) (RNTR1), EC 1.17.4.2
   ATP + Reduced thioredoxin -> dATP + H2O + Oxidized thioredoxin  (cytosol)
   Genes: A599_RS0104650

70. ribonucleoside-triphosphate reductase (GTP) (RNTR2), EC 1.17.4.2
   GTP + Reduced thioredoxin -> dGTP + H2O + Oxidized thioredoxin  (cytosol)
   Genes: A599_RS0104650

71. Sulfate Adenylyltransferase (SADT), EC 2.7.7.4
   ATP + H+ + sulfate -> 5-adenylyl sulfate(2-) + Diphosphate  (cytosol)
   Genes: 1200349.3.1734_10.peg or 1200349.3.1735_9.peg

72. Thymidine Kinase (ATP:Thymidine) (TMDK1), EC 2.7.1.145, 2.7.1.21
   ATP + Thymidine -> ADP + dTMP + H+  (cytosol)
   Genes: A599_RS0107180 or WP_017209894.1

73. UMP Kinase (UMPK), EC 2.7.4.14, 2.7.4.22, 2.7.4.4
   ATP + UMP <-> ADP + UDP  (cytosol)
   Genes: (A599_RS0105860 or KDJ94_RS01025 [WP_011967527.1]) or (WP_017210773.1 or A599_RS0112380 or WP_017208976.1)

74. ITPcytidine 5-phosphotransferase (CYTDK3), EC 2.7.4.14
   Cytidine + ITP(3-) -> CMP + H+ + IDP(3-)  (cytosol)
   Genes: WP_017210650.1 or WP_017209051.1 or A599_RS0117205 or A599_RS0111595 or WP_017211623.1 or A599_RS0101825

75. Nucleoside-Diphosphate Kinase (ATP:IDP) (NDPK9), EC 2.7.4.6
   ATP + IDP(3-) <-> ADP + ITP(3-)  (cytosol)
   Genes: A599_RS0115715 or ndk [WP_012060389.1]

Genes: WP_017212475.1, WP_017211560.1, A599_RS0116880, 1200349.3.4264_17.peg, KDJ94_RS01025, A599_RS0105860, A599_RS0114710, WP_017211180.1, A599_RS0117990, coaE, A599_RS0117195, 1200349.3.4041.peg, 1200349.3.5034.peg, WP_017212548.1, A599_RS0107200, A599_RS0114585, WP_017211157.1, A599_RS0100630, WP_017208845.1, A599_RS0125045, A599_RS0114570, WP_017210650.1, WP_017209051.1, A599_RS0117205, A599_RS0111595, WP_017211623.1, A599_RS0101825, A599_RS0115025, WP_017208976.1, WP_017210773.1, A599_RS0112380, A599_RS0107595, WP_017209954.1, WP_017209894.1, A599_RS0107180, A599_RS0121440, A599_RS0102215, WP_017209867.1, WP_017212346.1, deoD, 1200349.3.3798_17.peg, 1200349.3.4687_17.peg, WP_026015897.1, A599_RS0124640, A599_RS0124630, A599_RS0124620, A599_RS0124625, 1200349.3.4688_19.peg, A599_RS0115715, ndk, 1200349.3.1684_16.peg, A599_RS0122155, WP_017211787.1, A599_RS0113980, A599_RS0124220, A599_RS0105745, A599_RS0105750, A599_RS0104650, 1200349.3.1734_10.peg, 1200349.3.1735_9.peg, 1200349.3.3069_20.peg, WP_017209657.1, WP_017211520.1, A599_RS0116650